Naphthalene degradation - Vreelandella sp. SM1641
KEGG pathway vrs00626
Organism: Vreelandella sp. SM1641 (Prokaryotes > Bacteria > other Gammaproteobacteria > Vreelandella)
Genes are placed on KEGG's reference pathway by orthology. The organism may not use every step.
Class: Metabolism > Xenobiotics biodegradation and metabolism

## Reactions
- Salicylate => Catechol. Salicylate + Oxygen + NADH + H+ <=> Catechol + CO2 + NAD+ + H2O (R00818, EC 1.14.13.1). Catalysed by salicylate hydroxylase: salA (V8F66_20810).
- 3-Methylsalicylate => 2,3-Dihydroxytoluene. 3-Methylsalicylate + Oxygen + NADH + H+ <=> 2,3-Dihydroxytoluene + NAD+ + CO2 + H2O (R06915, EC 1.14.13.1). Catalysed by salicylate hydroxylase: salA.
- 1-Hydroxymethylnaphthalene => 1-Naphthaldehyde. 1-Hydroxymethylnaphthalene + NAD+ <=> 1-Naphthaldehyde + NADH + H+ (R06917, EC 1.1.1.1). Catalysed by S-(hydroxymethyl)glutathione dehydrogenase / alcohol dehydrogenase: V8F66_15640; alcohol dehydrogenase, propanol-preferring: V8F66_09675, adhP (V8F66_16170), V8F66_21580.
- (2-Naphthyl)methanol => 2-Naphthaldehyde. (2-Naphthyl)methanol + NAD+ <=> 2-Naphthaldehyde + NADH + H+ (R06927, EC 1.1.1.1). Catalysed by S-(hydroxymethyl)glutathione dehydrogenase / alcohol dehydrogenase: V8F66_15640; alcohol dehydrogenase, propanol-preferring: V8F66_09675, adhP, V8F66_21580.
- 4-Hydroxymethylsalicylate => 4-Hydroxymethylcatechol. 4-Hydroxymethylsalicylate + Oxygen + NADH + H+ <=> 4-Hydroxymethylcatechol + NAD+ + H2O + CO2 (R06936, EC 1.14.13.1). Catalysed by salicylate hydroxylase: salA.
- 4-Methylsalicylate => 4-Methylcatechol. 4-Methylsalicylate + Oxygen + NADH + H+ <=> 4-Methylcatechol + NAD+ + H2O + CO2 (R06939, EC 1.14.13.1). Catalysed by salicylate hydroxylase: salA.
